A KEGG organism pathway
Organism: Pseudomonas plecoglossicida (Prokaryotes > Bacteria > other Gammaproteobacteria > Pseudomonas)
The steps and any description are KEGG's general ones. This genome's genes are matched to them by orthology.

[Reaction sequence 1]
Step 1: 3-Phospho-D-glycerate => 3-Phosphonooxypyruvate. 3-Phospho-D-glycerate + NAD+ <=> 3-Phosphonooxypyruvate + NADH + H+ (R01513, EC 1.1.1.95). Catalysed by D-3-phosphoglycerate dehydrogenase / 2-oxoglutarate reductase: RK21_05355.
Step 2: 3-Phosphonooxypyruvate => O-Phospho-L-serine. O-Phospho-L-serine + 2-Oxoglutarate <=> 3-Phosphonooxypyruvate + L-Glutamate (R04173, EC 2.6.1.52). Catalysed by phosphoserine aminotransferase: RK21_03632.
Step 3: O-Phospho-L-serine => L-Serine. O-Phospho-L-serine + H2O <=> L-Serine + Orthophosphate (R00582, EC 3.1.3.3). Catalysed by phosphoserine phosphatase: RK21_05621.

[Reaction sequence 2 (genes listed for only part of it)]
Step 1: Glycine => L-Serine. 5,10-Methylenetetrahydrofolate + Glycine + H2O <=> Tetrahydrofolate + L-Serine (R00945, EC 2.1.2.1). Catalysed by glycine hydroxymethyltransferase: RK21_04344, RK21_04701, RK21_02422.
Step 2: L-Serine => Hydroxypyruvate. Reaction R00588. No gene is listed for this step.
Step 3: Hydroxypyruvate => D-Glycerate. D-Glycerate + NAD+ <=> Hydroxypyruvate + NADH + H+ (R01388, EC 1.1.1.29). Catalysed by glycerate dehydrogenase: RK21_04186.
Step 4: D-Glycerate => 2-Phospho-D-glycerate. D-Glycerate + ATP <=> 2-Phospho-D-glycerate + ADP (R08572, EC 2.7.1.165). Catalysed by glycerate 2-kinase: RK21_00805.
Step 5: 2-Phospho-D-glycerate <=> Phosphoenolpyruvate. 2-Phospho-D-glycerate <=> Phosphoenolpyruvate + H2O (R00658, EC 4.2.1.11). Catalysed by enolase 1/2/3: RK21_03791.
Step 6: Phosphoenolpyruvate => Oxaloacetate. Orthophosphate + Oxaloacetate <=> H2O + Phosphoenolpyruvate + CO2 (R00345, EC 4.1.1.31). Catalysed by phosphoenolpyruvate carboxylase: RK21_03848.
Step 7: Oxaloacetate => (S)-Malate. (S)-Malate + NAD+ <=> Oxaloacetate + NADH + H+ (R00342, EC 1.1.1.37). Catalysed by malate dehydrogenase: RK21_04358.
Step 8: (S)-Malate => L-Malyl-CoA. Reaction R01256. No gene is listed for this step.
Step 9: L-Malyl-CoA => Glyoxylate. Reaction R00473. No gene is listed for this step.
Step 10: Glyoxylate => Glycine. Reaction R00588. No gene is listed for this step.

[Reaction sequence 3 (genes listed for only part of it)]
Step 1: Formaldehyde => Glycerone. Reaction R01440. No gene is listed for this step.
Step 2: Glycerone => Glycerone phosphate. Reaction R01011. No gene is listed for this step.
Step 3: Glycerone phosphate <=> D-Fructose 1,6-bisphosphate. D-Fructose 1,6-bisphosphate <=> Glycerone phosphate + D-Glyceraldehyde 3-phosphate (R01068, EC 4.1.2.13). Catalysed by fructose-bisphosphate aldolase, class II: RK21_05565.
Step 4: D-Fructose 1,6-bisphosphate => D-Fructose 6-phosphate. D-Fructose 1,6-bisphosphate + H2O <=> D-Fructose 6-phosphate + Orthophosphate (R00762, EC 3.1.3.11). Catalysed by fructose-1,6-bisphosphatase I: RK21_05476.

[Further reactions]
Acetyl phosphate <=> Acetyl-CoA. Acetyl-CoA + Orthophosphate <=> CoA + Acetyl phosphate (R00230, EC 2.3.1.8). Catalysed by phosphate acetyltransferase: RK21_04175.
Acetate <=> Acetyl-CoA. ATP + Acetate + CoA <=> AMP + Diphosphate + Acetyl-CoA (R00235, EC 6.2.1.1). Catalysed by acetyl-CoA synthetase: RK21_05877, RK21_00665, RK21_03212.
(2R)-3-Sulfolactate => 3-Sulfopyruvate. (2R)-3-Sulfolactate + NAD+ <=> 3-Sulfopyruvate + NADH + H+ (R07136, EC 1.1.1.37). Catalysed by malate dehydrogenase: RK21_04358.
L-Serine => 5,10-Methylenetetrahydromethanopterin. L-Serine + 5,6,7,8-Tetrahydromethanopterin <=> 5,10-Methylenetetrahydromethanopterin + Glycine + H2O (R09099, EC 2.1.2.1). Catalysed by glycine hydroxymethyltransferase: RK21_04344, RK21_04701, RK21_02422.
2-Phospho-D-glycerate <=> 3-Phospho-D-glycerate (R01518, EC 5.4.2.12). Catalysed by 2,3-bisphosphoglycerate-independent phosphoglycerate mutase: RK21_05461.
Formate => CO2. Formate + NAD+ <=> H+ + CO2 + NADH (R00519, EC 1.17.1.9). Catalysed by formate dehydrogenase major subunit: RK21_04525, RK21_04526, RK21_03242; formate dehydrogenase iron-sulfur subunit: RK21_04524, RK21_03243; formate dehydrogenase subunit delta: RK21_03241; formate dehydrogenase subunit gamma: RK21_04523, RK21_03244.
Pyruvate => Phosphoenolpyruvate. ATP + Pyruvate + H2O <=> AMP + Phosphoenolpyruvate + Orthophosphate (R00199, EC 2.7.9.2). Catalysed by pyruvate, water dikinase: RK21_03353.
Methylamine => Formaldehyde. Methylamine + H2O + 2 Amicyanin <=> Formaldehyde + Ammonia + 2 Reduced amicyanin + 2 H+ (R00606, EC 1.4.9.1). Catalysed by quinohemoprotein amine dehydrogenase: RK21_01725.
Formaldehyde => Formate. Formaldehyde + NAD+ + H2O <=> Formate + NADH + H+ (R00604, EC 1.2.1.46). Catalysed by glutathione-independent formaldehyde dehydrogenase: RK21_04694, RK21_02039.
S-(Hydroxymethyl)glutathione => S-Formylglutathione. S-(Hydroxymethyl)glutathione + NAD+ <=> S-Formylglutathione + NADH + H+ (R06983, EC 1.1.1.284). Catalysed by S-(hydroxymethyl)glutathione dehydrogenase / alcohol dehydrogenase: RK21_03787.
S-Formylglutathione => Formate. S-Formylglutathione + H2O <=> Formate + Glutathione (R00527, EC 3.1.2.12). Catalysed by S-formylglutathione hydrolase: RK21_03786.
Methylamine => N-Methyl-L-glutamate. Methylamine + L-Glutamate <=> Ammonia + N-Methyl-L-glutamate (R01586, EC 2.1.1.21). Catalysed by methylamine---glutamate N-methyltransferase subunit A: RK21_01482; methylamine---glutamate N-methyltransferase subunit B: RK21_01483; methylamine---glutamate N-methyltransferase subunit C: RK21_01484.

The pathway described above: Methane metabolism - Pseudomonas plecoglossicida
KEGG pathway ppj00680
Class: Metabolism > Energy metabolism

[Modules complete in this genome]
Serine biosynthesis, glycerate-3P => serine (M00020)
